# Degradation of flavonoids - Ensifer adhaerens OV14
KEGG pathway ead00946
Organism: Ensifer adhaerens OV14 (Prokaryotes > Bacteria > Alphaproteobacteria > Ensifer)
Derived from the reference map by orthology, which does not show that the pathway is active here.
Class: Metabolism > Biosynthesis of other secondary metabolites

[Reactions]
* Daidzin => Daidzein. Daidzin + H2O <=> Daidzein + beta-D-Glucose (R13051, EC 3.2.1.21). Catalysed by beta-glucosidase: OV14_0411.
* Genistin => Genistein. Genistin + H2O <=> Genistein + beta-D-Glucose (R13052, EC 3.2.1.21). Catalysed by beta-glucosidase: OV14_0411.
* Isoquercitrin => Quercetin. Isoquercitrin + H2O <=> Quercetin + beta-D-Glucose (R13065, EC 3.2.1.21). Catalysed by beta-glucosidase: OV14_0411.
* Naringenin 7-O-beta-D-glucoside => Naringenin. Naringenin 7-O-beta-D-glucoside + H2O <=> Naringenin + beta-D-Glucose (R13081, EC 3.2.1.21). Catalysed by beta-glucosidase: OV14_0411.
